D-erythroascorbate biosynthesis in Trichoderma arundinaceum

Class: Cofactor biosynthesis. Proteins placed by automatic annotation (unreviewed entries).

Sub-pathway: dehydro-D-arabinono-1,4-lactone from D-arabinose
Step 2 of 2: D-arabinono-1,4-lactone oxidase (EC 1.1.3.37). Genes: TARUN_6401 (A0A395NIK4)
  D-arabinono-1,4-lactone + O2 = dehydro-D-arabinono-1,4-lactone + H2O2 + H(+) [RHEA:23756]

Not placed at a step:
Other members. Genes: TARUN_8450 (A0A395NCX5)
